Isoleucine, leucine, valine biosynthesis in Candidatus Promineifilum breve Cfx-K

Genome GCF_900066015.1 (Chloroflexota); 10 of 11 orthologous groups present.

- IlvA, Threonine deaminase (COG1171; EC 4.3.1.19): CFX0092_RS23570 (WP_157912822.1, 913 aa)
  L-threonine = 2-oxobutanoate + NH4(+)
- IlvB, Acetolactate synthase large subunit (COG0028; EC 2.2.1.6): CFX0092_RS01110 (WP_197699835.1, 568 aa), CFX0092_RS06170 (WP_095042687.1, 545 aa)
  2 pyruvate + H(+) = (2S)-2-acetolactate + CO2
- IlvH, Acetolactate synthase small subunit (COG0440; EC 2.2.1.6): CFX0092_RS01105 (WP_095041767.1, 192 aa)
  2 pyruvate + H(+) = (2S)-2-acetolactate + CO2
- IlvC, Ketol-acid reductoisomerase (COG0059; EC 1.1.1.86): CFX0092_RS01100 (WP_095041766.1, 333 aa)
  (1) (2R)-2,3-dihydroxy-3-methylbutanoate + NADP(+) = (2S)-2-acetolactate + NADPH + H(+). (2) (2R,3R)-2,3-dihydroxy-3-methylpentanoate + NADP(+) = (S)-2-ethyl-2-hydroxy-3-oxobutanoate + NADPH + H(+)
- IlvD, Dihydroxyacid dehydratase (COG0129; EC 4.2.1.9): CFX0092_RS01055 (WP_095041757.1, 563 aa)
  (2R)-2,3-dihydroxy-3-methylbutanoate = 3-methyl-2-oxobutanoate + H2O
- LeuA, Isopropylmalate synthase (COG0119; EC 2.3.3.13): CFX0092_RS01075 (WP_095041761.1, 519 aa), CFX0092_RS01095 (WP_095041765.1, 551 aa), CFX0092_RS01955 (WP_095041919.1, 310 aa)
  3-methyl-2-oxobutanoate + acetyl-CoA + H2O = (2S)-2-isopropylmalate + CoA + H(+)
- LeuC, 3-isopropylmalate dehydratase large subunit (COG0065; EC 4.2.1.33): CFX0092_RS01085 (WP_095041763.1, 469 aa)
  (2R,3S)-3-isopropylmalate = (2S)-2-isopropylmalate
- LeuD, 3-isopropylmalate dehydratase small subunit (COG0066; EC 4.2.1.33): CFX0092_RS01080 (WP_095041762.1, 206 aa)
  (2R,3S)-3-isopropylmalate = (2S)-2-isopropylmalate
- IlvE, Branched-chain amino acid aminotransferase (COG0115; EC 2.6.1.42): CFX0092_RS14590 (WP_095044244.1, 584 aa), CFX0092_RS17870 (WP_095045030.1, 306 aa), CFX0092_RS19490 (WP_095045333.1, 360 aa)
  L-leucine + 2-oxoglutarate = 4-methyl-2-oxopentanoate + L-glutamate
- AspB, Alanine aminotransferase (COG0436; EC 2.6.1.2): CFX0092_RS07435 (WP_157912974.1, 376 aa), CFX0092_RS11850 (WP_095043736.1, 391 aa), CFX0092_RS20205 (WP_095045467.1, 419 aa)
  L-alanine + 2-oxoglutarate = pyruvate + L-glutamate
Not found in this genome: TyrB (COG1448)
